Organism: Clostridium acetobutylicum ATCC 824. Proteins placed by automatic annotation (unreviewed entries).

Sub-pathway: 2-hydroxy-3-oxobutyl phosphate from D-ribulose 5-phosphate
Step 1 of 1: 3,4-dihydroxy-2-butanone-4-phosphate synthase (EC 4.1.99.12); GTP cyclohydrolase II (EC 3.5.4.25). Genes: ribA (CA_C0592, Q97LG9)
  D-ribulose 5-phosphate = (2S)-2-hydroxy-3-oxobutyl phosphate + formate + H(+) [RHEA:18457]
  GTP + 4 H2O = 2,5-diamino-6-hydroxy-4-(5-phosphoribosylamino)-pyrimidine + formate + 2 phosphate + 3 H(+) [RHEA:23704]

Sub-pathway: 5-amino-6-(D-ribitylamino)uracil from GTP
Step 2 of 4: diaminohydroxyphosphoribosylaminopyrimidine deaminase (EC 3.5.4.26); 5-amino-6-(5-phosphoribosylamino)uracil reductase (EC 1.1.1.193). Genes: ribD (CA_C0590, Q97LH1)
  2,5-diamino-6-hydroxy-4-(5-phosphoribosylamino)-pyrimidine + H2O + H(+) = 5-amino-6-(5-phospho-D-ribosylamino)uracil + NH4(+) [RHEA:21868]
  5-amino-6-(5-phospho-D-ribitylamino)uracil + NADP(+) = 5-amino-6-(5-phospho-D-ribosylamino)uracil + NADPH + H(+) [RHEA:17845]

Pathway: riboflavin biosynthesis (cofactor biosynthesis) in Clostridium acetobutylicum ATCC 824.
